# Solute transport > channels > MIP family > tonoplast intrinsic protein (TIP)

Organism: Brassica napus
Source: MapMan bin assignment (PLAZA 5.0)

Genes assigned to this bin (36):
- A01p20030
- A01p37880
- A02p18530
- A02p31330
- A02p34630
- A03p39740
- A04p20000
- A04p28130
- A05p33280
- A06p13870
- A06p20220
- A06p41940
- A06p45080
- A07p29910
- A07p39140
- A09p01040
- A09p60200
- C01p25130
- C01p47990
- C02p30720
- C02p48670
- C02p53180
- C03p23760
- C03p48180
- C03p71580
- C04p55640
- C04p65520
- C05p16190
- C05p50270
- C06p07420
- C06p34180
- C06p47330
- C07p31070
- C07p35530
- C08p43640
- C09p01130

Identifier: 24.3.1.3
Parent bin: Solute transport > channels > MIP family
